C5-Branched dibasic acid metabolism - Tenacibaculum mesophilum
KEGG pathway tmp00660
Organism: Tenacibaculum mesophilum (Prokaryotes > Bacteria > Bacteroidota > Tenacibaculum)
Projected from a reference pathway through KEGG orthologs, so not all of it need apply to this organism.
Only part of this genome's gene assignments is listed here.
Class: Metabolism > Carbohydrate metabolism

Isoleucine biosynthesis, pyruvate => 2-oxobutanoate (module M00535, partly present):
Step 1: Pyruvate => (R)-2-Methylmalate. Reaction R07399.
Step 2: (R)-2-Methylmalate <=> 2-Methylmaleate. (R)-2-Methylmalate <=> 2-Methylmaleate + H2O (R03896, EC 4.2.1.35). Catalysed by 3-isopropylmalate/(R)-2-methylmalate dehydratase large subunit: leuC (F9Y86_13910); 3-isopropylmalate/(R)-2-methylmalate dehydratase small subunit: leuD (F9Y86_13915).
Step 3: 2-Methylmaleate <=> D-erythro-3-Methylmalate. 2-Methylmaleate + H2O <=> D-erythro-3-Methylmalate (R03898, EC 4.2.1.35). Catalysed by 3-isopropylmalate/(R)-2-methylmalate dehydratase large subunit: leuC; 3-isopropylmalate/(R)-2-methylmalate dehydratase small subunit: leuD.
Step 4: D-erythro-3-Methylmalate <=> 2-Oxobutanoate. 2-Oxobutanoate + CO2 + NADH + H+ <=> D-erythro-3-Methylmalate + NAD+ (R00994, EC 1.1.1.85). Catalysed by 3-isopropylmalate dehydrogenase: leuB (F9Y86_13920).

Further reactions:
  Pyruvate => (S)-2-Acetolactate. (S)-2-Acetolactate + CO2 <=> 2 Pyruvate (R00226, EC 2.2.1.6). Catalysed by acetolactate synthase I/II/III large subunit: ilvB (F9Y86_14405); acetolactate synthase I/III small subunit: ilvN (F9Y86_14410).
  Itaconate <=> Itaconyl-CoA. ATP + Itaconate + CoA <=> ADP + Orthophosphate + Itaconyl-CoA (R02404, EC 6.2.1.5). Catalysed by succinyl-CoA synthetase alpha subunit: sucD (F9Y86_00145); succinyl-CoA synthetase beta subunit: sucC (F9Y86_02745).
